Oleic Acid Oxidation (SMP0473677)

Organism: Escherichia coli S88
Category: Metabolite Pathway / Metabolic
Propagated by homology from SMP0002039

Summary
The process of oleic acid B-oxidation starts with a 2-trans,5-cis-tetradecadienoyl-CoA that can be either be processed by an enoyl-CoA hydratase by interacting with a water molecules resulting in a 3-hydroxy-5-cis-tetradecenoyl-CoA, which can be oxidized in the fatty acid beta-oxidation. On the other hand 2-trans,5-cis-tetradecadienoyl-CoA can become a 3-trans,5-cis-tetradecadienoyl-CoA through a isomerase. This results interact with a water molecule through a acyl-CoA thioesterase resulting in a hydrogen ion, a coenzyme A and a 3,5-tetradecadienoate

Genes in the diagram
fadB, fadM

Compounds and other labels in the diagram
2-trans,5-cis-tetradecadienoyl-CoA; 3,5-tetradecadienoate; 3,5-Tetradecadienoyl-CoA; 3-hydroxy-5-cis-tetradecenoyl-CoA; Coenzyme A; Fatty acid; Hydrogen Ion; Water

References
PMID 19165319, PMID 19684132, PMID 9278503, PMID 16738553